Pathway: Terpenoid backbone biosynthesis - Oceanobacillus iheyensis
KEGG pathway oih00900
Organism: Oceanobacillus iheyensis (Prokaryotes > Bacteria > Bacilli > Oceanobacillus)
The steps and any description are KEGG's general ones. This genome's genes are matched to them by orthology.
Class: Metabolism > Metabolism of terpenoids and polyketides

C10-C20 isoprenoid biosynthesis, bacteria (module M00364, complete in this genome)
1) Dimethylallyl diphosphate + Isopentenyl diphosphate => Geranyl diphosphate. Dimethylallyl diphosphate + Isopentenyl diphosphate <=> Diphosphate + Geranyl diphosphate (R01658, EC 2.5.1.1). Catalysed by geranylgeranyl diphosphate synthase, type II: OB1877.
2) Geranyl diphosphate + Isopentenyl diphosphate => trans,trans-Farnesyl diphosphate. Geranyl diphosphate + Isopentenyl diphosphate <=> Diphosphate + trans,trans-Farnesyl diphosphate (R02003, EC 2.5.1.10). Catalysed by geranylgeranyl diphosphate synthase, type II: OB1877.
3) trans,trans-Farnesyl diphosphate + Isopentenyl diphosphate => Geranylgeranyl diphosphate. trans,trans-Farnesyl diphosphate + Isopentenyl diphosphate <=> Diphosphate + Geranylgeranyl diphosphate (R02061, EC 2.5.1.29). Catalysed by geranylgeranyl diphosphate synthase, type II: OB1877.

C5 isoprenoid biosynthesis, mevalonate pathway (module M00095, partly present)
1) Acetyl-CoA <=> Acetoacetyl-CoA. 2 Acetyl-CoA <=> CoA + Acetoacetyl-CoA (R00238, EC 2.3.1.9). Catalysed by acetyl-CoA C-acetyltransferase: OB0689, OB3013, OB2632, OB0676.
2) Acetoacetyl-CoA + Acetyl-CoA => (S)-3-Hydroxy-3-methylglutaryl-CoA. (S)-3-Hydroxy-3-methylglutaryl-CoA + CoA <=> Acetyl-CoA + H2O + Acetoacetyl-CoA (R01978, EC 2.3.3.10). Catalysed by hydroxymethylglutaryl-CoA synthase: OB2248.
3) (S)-3-Hydroxy-3-methylglutaryl-CoA => (R)-Mevalonate. Reaction R02082. No gene is listed for this step.
4) (R)-Mevalonate => (R)-5-Phosphomevalonate. ATP + (R)-Mevalonate <=> ADP + (R)-5-Phosphomevalonate (R02245, EC 2.7.1.36). Catalysed by mevalonate kinase: OB0225.
5) (R)-5-Phosphomevalonate => (R)-5-Diphosphomevalonate. ATP + (R)-5-Phosphomevalonate <=> ADP + (R)-5-Diphosphomevalonate (R03245, EC 2.7.4.2). Catalysed by phosphomevalonate kinase: OB0227.
6) (R)-5-Diphosphomevalonate => Isopentenyl diphosphate. ATP + (R)-5-Diphosphomevalonate <=> ADP + Orthophosphate + Isopentenyl diphosphate + CO2 (R01121, EC 4.1.1.33). Catalysed by diphosphomevalonate decarboxylase: OB0226.
7) Isopentenyl diphosphate <=> Dimethylallyl diphosphate (R01123, EC 5.3.3.2). Catalysed by isopentenyl-diphosphate Delta-isomerase: OB0537.

Further reactions
* (S)-3-Hydroxy-3-methylglutaryl-CoA <=> (R)-Mevalonate. (R)-Mevalonate + CoA + 2 NAD+ <=> (S)-3-Hydroxy-3-methylglutaryl-CoA + 2 NADH + 2 H+ (R02081, EC 1.1.1.88). Catalysed by hydroxymethylglutaryl-CoA reductase: OB0224.
* 4-(Cytidine 5'-diphospho)-2-C-methyl-D-erythritol => 2-Phospho-4-(cytidine 5'-diphospho)-2-C-methyl-D-erythritol. 4-(Cytidine 5'-diphospho)-2-C-methyl-D-erythritol + ATP <=> 2-Phospho-4-(cytidine 5'-diphospho)-2-C-methyl-D-erythritol + ADP (R05634, EC 2.7.1.148). Catalysed by 4-diphosphocytidyl-2-C-methyl-D-erythritol kinase: OB0055.
* trans,trans-Farnesyl diphosphate => di-trans,poly-cis-Undecaprenyl diphosphate. trans,trans-Farnesyl diphosphate + 8 Isopentenyl diphosphate <=> di-trans,poly-cis-Undecaprenyl diphosphate + 8 Diphosphate (R06447, EC 2.5.1.31). Catalysed by undecaprenyl diphosphate synthase: uppS (OB1590).
* trans,trans-Farnesyl diphosphate => all-trans-Heptaprenyl diphosphate. trans,trans-Farnesyl diphosphate + 4 Isopentenyl diphosphate <=> all-trans-Heptaprenyl diphosphate + 4 Diphosphate (R09247, EC 2.5.1.30). Catalysed by heptaprenyl diphosphate synthase component 1: gerCA (OB1790); heptaprenyl diphosphate synthase component 2: gerCC (OB1788).
* S-Farnesyl protein => Protein C-terminal S-farnesyl-L-cysteine. S-Farnesyl protein + H2O <=> Protein C-terminal S-farnesyl-L-cysteine + Peptide (R09845, EC 3.4.24.84). Catalysed by STE24 endopeptidase: OB0156.

Modules complete in this genome
* C10-C20 isoprenoid biosynthesis, bacteria (M00364)
